Organism: Halosimplex carlsbadense 2-9-1. Proteins placed by automatic annotation (unreviewed entries).

Sub-pathway: cob(II)yrinate a,c-diamide from sirohydrochlorin (anaerobic route)
Step 10 of 10: cobyrinate a,c-diamide synthase (glutamine-hydrolyzing) (EC 6.3.5.11). Genes: cbiA (C475_07350, M0CYK0)
  cob(II)yrinate + 2 L-glutamine + 2 ATP + 2 H2O = cob(II)yrinate a,c diamide + 2 L-glutamate + 2 ADP + 2 phosphate + 2 H(+) [RHEA:26289]

Sub-pathway: adenosylcobalamin from cob(II)yrinate a,c-diamide
Step 7 of 7: adenosylcobinamide-GDP ribazoletransferase (EC 2.7.8.26). Genes: cobS (C475_00470, M0D7C5)
  alpha-ribazole 5'-phosphate + adenosylcob(III)inamide-GDP = adenosylcob(III)alamin 5'-phosphate + GMP + H(+) [RHEA:23560]
  alpha-ribazole + adenosylcob(III)inamide-GDP = adenosylcob(III)alamin + GMP + H(+) [RHEA:16049]

Not placed at a step:
Other members. Genes: C475_07345 (M0CZ53), cobD (C475_00475, M0D6Y1), cobQ (C475_00420, M0D7B9)

Pathway: adenosylcobalamin biosynthesis (cofactor biosynthesis) in Halosimplex carlsbadense 2-9-1.
